Pyruvate metabolism in Aspergillus oryzae
Subsystem of Aor_draft (panAsp-GEM), a genome-scale metabolic model of Aspergillus oryzae. It holds 47 reactions and 33 genes.

1. Methylglyoxal synthase, EC 4.2.3.3
   glycerone phosphate => methylglyoxal + phosphate  (cytoplasm)

2. NADP-dependent methylglyoxal reductase, EC 1.1.1.283
   methylglyoxal + NADPH <=> (R)-lactaldehyde + NADP(+)  (cytoplasm)
   Genes: AO090010000424

3. Lactaldehyde dehydrogenase, EC 1.2.1.22
   H2O + (R)-lactaldehyde + NAD(+) => (R)-lactate + NADH  (cytoplasm)
   Genes: AO090026000741;AO090023000697

4. D-lactate dehydrogenase, EC 1.1.1.28
   NADH + pyruvate <=> (R)-lactate + NAD(+)  (cytoplasm)
   Genes: AO090023000577

5. S-(hydroxymethyl)glutathione dehydrogenase, EC 1.1.1.284
   S-(hydroxymethyl)glutathione + NAD(+) => S-formylglutathione + NADH  (cytoplasm)
   Genes: AO090308000002;AO090701000373;AO090701000508

6. Esterase, EC 3.1.2.12
   S-formylglutathione + H2O <=> formate + glutathione  (cytoplasm)
   Genes: AO090005000277

7. NAD-dependent formate dehydrogenase, EC 1.2.1.2
   formate + NAD(+) => CO2 + NADH  (cytoplasm)
   Genes: AO090010000579;AO090701000046 and AO090010000579;AO090701000046

8. S-(hydroxymethyl)glutathione synthase, EC 4.4.1.22
   formaldehyde + glutathione <=> S-(hydroxymethyl)glutathione  (cytoplasm)

9. Lactoylglutathione lyase, EC 4.4.1.5
   methylglyoxal + glutathione <=> (R)-S-lactoylglutathione  (cytoplasm)
   Genes: AO090003000140

10. Lactoylglutathione lyase, EC 4.4.1.5
   methylglyoxal + glutathione <=> (R)-S-lactoylglutathione  (cytoplasm)
   Genes: AO090026000258

11. Hydroxyacylglutathione hydrolase, EC 3.1.2.6
   H2O + (R)-S-lactoylglutathione => (R)-lactate + glutathione  (cytoplasm)
   Genes: AO090120000405;AO090120000408

12. Lactaldehyde dehydrogenase, EC 1.2.1.22
   H2O + (R)-lactaldehyde + NAD(+) => (R)-lactate + NADH  (cytoplasm)
   Genes: AO090026000741;AO090023000697

13. NAD-dependent aldehyde dehydrogenase, EC 1.2.1.3
   acetaldehyde + H2O + NAD(+) => acetate + NADH  (cytoplasm)
   Genes: AO090023000467

14. Acetyl-coenzyme A synthetase, EC 6.2.1.1
   acetate + ATP + CoA => acetyl-CoA + AMP + diphosphate  (cytoplasm)
   Genes: AO090003001112

15. Acetyl-CoA hydrolase, EC 3.1.2.1
   acetyl-CoA + H2O => acetate + CoA  (cytoplasm)
   Genes: AO090005000588

16. NAD-dependent aldehyde dehydrogenase, EC 1.2.1.3
   acetaldehyde + H2O + NAD(+) => acetate + NADH  (cytoplasm)
   Genes: AO090009000417

17. NAD-dependent aldehyde dehydrogenase, EC 1.2.1.3
   acetaldehyde + H2O + NAD(+) => acetate + NADH  (cytoplasm)
   Genes: AO090001000162

18. NAD-dependent aldehyde dehydrogenase, EC 1.2.1.3
   acetaldehyde + H2O + NAD(+) => acetate + NADH  (cytoplasm)

19. NAD-dependent alcohol dehydrogenase, EC 1.1.1.1
   methanol + NAD(+) <=> formaldehyde + NADH  (cytoplasm)
   Genes: AO090012000375;AO090005000125

20. NAD-dependent alcohol dehydrogenase, EC 1.1.1.1
   methanol + NAD(+) <=> formaldehyde + NADH  (cytoplasm)
   Genes: AO090012000375;AO090005000125

21. NAD-dependent alcohol dehydrogenase, EC 1.1.1.1
   methanol + NAD(+) <=> formaldehyde + NADH  (cytoplasm)
   Genes: AO090009000634

22. NAD-dependent alcohol dehydrogenase, EC 1.1.1.1
   methanol + NAD(+) <=> formaldehyde + NADH  (cytoplasm)
   Genes: AO090038000108

23. NAD-dependent alcohol dehydrogenase, EC 1.1.1.1
   methanol + NAD(+) <=> formaldehyde + NADH  (cytoplasm)
   Genes: AO090003001407

24. NADP-dependent malic enzyme, EC 1.1.1.38
   (S)-malate + NAD(+) => CO2 + NADH + pyruvate  (cytoplasm)
   Genes: AO090038000621

25. Pyruvate decarboxylase, EC 4.1.1.1
   pyruvate => acetaldehyde + CO2  (cytoplasm)
   Genes: AO090003000661

26. NADP-dependent aldehyde dehydrogenase, EC 1.2.1.5
   acetaldehyde + H2O + NADP(+) => acetate + NADPH  (cytoplasm)
   Genes: AO090009000222

27. Pyruvate decarboxylase, EC 4.1.1.1
   pyruvate => acetaldehyde + CO2  (cytoplasm)
   Genes: AO090012000752;AO090124000047

28. Pyruvate decarboxylase, EC 4.1.1.1
   pyruvate => acetaldehyde + CO2  (cytoplasm)
   Genes: AO090010000261

29. Pyruvate decarboxylase, EC 4.1.1.1
   pyruvate => acetaldehyde + CO2  (cytoplasm)
   Genes: AO090011000272

30. Pyruvate decarboxylase, EC 4.1.1.1
   pyruvate => acetaldehyde + CO2  (cytoplasm)
   Genes: AO090012000752;AO090124000047

31. Pyruvate carboxylase, EC 6.4.1.1
   ATP + HCO3 + pyruvate => ADP + oxaloacetate + phosphate  (cytoplasm)
   Genes: AO090023000801

32. L-lactate dehydrogenase, EC 1.1.1.27
   (S)-lactate + NAD(+) => NADH + pyruvate  (cytoplasm)
   Genes: AO090023000871

33. NADP-dependent malic enzyme, EC 1.1.1.40
   (S)-malate + NADP(+) => CO2 + NADPH + pyruvate  (cytoplasm)
   Genes: AO090038000621

34. Lactaldehyde dehydrogenase, EC 1.2.1.22
   H2O + (S)-lactaldehyde + NAD(+) => (R)-lactate + NADH  (mitochondrion)
   Genes: AO090026000741;AO090023000697

35. D-Lactate dehydrogenase (cytochrome), EC 1.1.2.4
   2 ferricytochrome c + (R)-lactate => 2 ferrocytochrome c + pyruvate  (mitochondrion)
   Genes: AO090038000632;AO090003001006

36. Pyruvate carboxylase, EC 6.4.1.1
   ATP + HCO3 + pyruvate => ADP + oxaloacetate + phosphate  (mitochondrion)
   Genes: AO090701000666

37. D-Lactate dehydrogenase (cytochrome), EC 1.1.2.4
   2 ferricytochrome c + (R)-lactate => 2 ferrocytochrome c + pyruvate  (mitochondrion)
   Genes: AO090010000369

38. D-Lactate dehydrogenase (cytochrome), EC 1.1.2.4
   2 ferricytochrome c + (R)-lactate => 2 ferrocytochrome c + pyruvate  (mitochondrion)
   Genes: AO090038000632;AO090003001006

39. D-Lactate dehydrogenase (cytochrome), EC 1.1.2.4
   2 ferricytochrome c + (R)-lactate => 2 ferrocytochrome c + pyruvate  (mitochondrion)
   Genes: AO090020000315

40. Acetyl-coenzyme A synthetase, EC 6.2.1.1
   acetate + ATP + CoA => diphosphate + acetyl-CoA + AMP  (peroxisome)
   Genes: AO090003001112

41. NAD-dependent aldehyde dehydrogenase, EC 1.2.1.3
   acetaldehyde + H2O + NAD(+) => acetate + NADH  (mitochondrion)
   Genes: AO090009000417

42. Acetyl-coenzyme A synthetase, EC 6.2.1.1
   acetate + ATP + CoA => acetyl-CoA + AMP + diphosphate  (mitochondrion)
   Genes: AO090003001112

43. Acetyl-CoA hydrolase, EC 3.1.2.1
   acetyl-CoA + H2O => acetate + CoA  (mitochondrion)
   Genes: AO090005000588

44. Acetate kinase, EC 2.7.2.1
   acetyl phosphate + ADP <=> acetate + ATP  (mitochondrion)
   Genes: AO090003000624

45. NAD-dependent formate dehydrogenase, EC 1.2.1.2
   formate + NAD(+) => CO2 + NADH  (mitochondrion)
   Genes: AO090010000579;AO090701000046 and AO090010000579;AO090701000046

46. NADP-dependent malic enzyme, EC 1.1.1.40
   (S)-malate + NADP(+) => CO2 + NADPH + pyruvate  (mitochondrion)
   Genes: AO090011000876

47. Lactic acid dehydrogenase, EC 1.1.2.3
   2 ferricytochrome c + (S)-lactate => 2 ferrocytochrome c + pyruvate  (mitochondrion)
   Genes: AO090102000252